# Monobactam biosynthesis - Thermoflavifilum sp.
KEGG pathway theo00261
Organism: Thermoflavifilum sp. (Prokaryotes > Bacteria > Bacteroidota > Thermoflavifilum)
Derived from the reference map by orthology, which does not show that the pathway is active here.
Class: Metabolism > Biosynthesis of other secondary metabolites

Reactions:
  L-Aspartate => 4-Phospho-L-aspartate. ATP + L-Aspartate <=> ADP + 4-Phospho-L-aspartate (R00480, EC 2.7.2.4). Catalysed by aspartate kinase: IMW88_11390, IMW88_12045.
  Sulfate => Adenylyl sulfate. ATP + Sulfate <=> Diphosphate + Adenylyl sulfate (R00529, EC 2.7.7.4). Catalysed by sulfate adenylyltransferase subunit 1: IMW88_00050; sulfate adenylyltransferase subunit 2: cysD (IMW88_00045).
  Pyruvate + L-Aspartate 4-semialdehyde => (2S,4S)-4-Hydroxy-2,3,4,5-tetrahydrodipicolinate. L-Aspartate 4-semialdehyde + Pyruvate <=> (2S,4S)-4-Hydroxy-2,3,4,5-tetrahydrodipicolinate + H2O (R10147, EC 4.3.3.7). Catalysed by 4-hydroxy-tetrahydrodipicolinate synthase: IMW88_00595.
  (2S,4S)-4-Hydroxy-2,3,4,5-tetrahydrodipicolinate => 2,3,4,5-Tetrahydrodipicolinate. 2,3,4,5-Tetrahydrodipicolinate + NAD+ + H2O <=> (2S,4S)-4-Hydroxy-2,3,4,5-tetrahydrodipicolinate + NADH + H+ (R04198, EC 1.17.1.8). Catalysed by 4-hydroxy-tetrahydrodipicolinate reductase: dapB (IMW88_01210).
  (2S,4S)-4-Hydroxy-2,3,4,5-tetrahydrodipicolinate => 2,3,4,5-Tetrahydrodipicolinate. 2,3,4,5-Tetrahydrodipicolinate + NADP+ + H2O <=> (2S,4S)-4-Hydroxy-2,3,4,5-tetrahydrodipicolinate + NADPH + H+ (R04199, EC 1.17.1.8). Catalysed by 4-hydroxy-tetrahydrodipicolinate reductase: dapB.

Other genes on the map:
  IMW88_04135: aspartate-semialdehyde dehydrogenase [K00133; EC 1.2.1.11]
